Organism: Savagea serpentis. Proteins placed by automatic annotation (unreviewed entries).

Sub-pathway: 7,8-dihydroneopterin triphosphate from GTP
Step 1 of 1: GTP cyclohydrolase I (EC 3.5.4.16). Genes: folE (IRY55_01750, A0A8J7G1P9)
  GTP + H2O = 7,8-dihydroneopterin 3'-triphosphate + formate + H(+) [RHEA:17473]

Pathway: 7,8-dihydroneopterin triphosphate biosynthesis (cofactor biosynthesis) in Savagea serpentis.
